Pathway: Two-component system - Oenococcus sp. UCMA 16435
KEGG pathway oen02020
Organism: Oenococcus sp. UCMA 16435 (Prokaryotes > Bacteria > Bacilli > Oenococcus)
Projected from a reference pathway through KEGG orthologs, so not all of it need apply to this organism.
Class: Environmental Information Processing > Signal transduction

## Interactions and regulation (reference wiring, genes placed by orthology)
  Key: -> activation, -| inhibition, => induced expression, =| repressed expression, --- binding, -+- dissociation, ..> indirect effect, -/- lost interaction, ... state change.
  DSM07_02145 [desK] -> DSM07_02135 [desR] (phosphorylation)
  DSM07_06035 [vicK] -> DSM07_06030 [vicR] (phosphorylation)
  DSM07_06030 [vicR] => DSM07_08390 [gtfB_C_D]
  DSM07_06205 [ciaH] -| DSM07_06200 [ciaR]
  DSM07_06200 [ciaR] => DSM07_06200 [ciaR]; DSM07_06205 [ciaH]
  DSM07_01565 [lytS] -> DSM07_01560 [lytT] (phosphorylation)

## Genes
  DSM07_08475: phosphate ABC transporter substrate-binding protein [K02040]
  DSM07_08480: phosphate ABC transporter substrate-binding protein [K02040]
  DSM07_02970: trypsin-like serine protease [K04771; EC 3.4.21.107]
  DSM07_06040: PDZ domain-containing protein [K04771; EC 3.4.21.107]
  DSM07_06035: cell wall metabolism sensor histidine kinase WalK [K07652; EC 2.7.13.3]
  DSM07_06030: response regulator transcription factor [K07668]
  DSM07_08390: hydrolase [K00689; EC 2.4.1.5]
  dnaA (DSM07_05495): chromosomal replication initiator protein DnaA [K02313]
  dltA (DSM07_06960): D-alanine--poly(phosphoribitol) ligase subunit DltA [K03367; EC 6.1.1.13]
  dltB (DSM07_06965): D-alanyl-lipoteichoic acid biosynthesis protein DltB [K03739]
  dltC (DSM07_06970): D-alanine--poly(phosphoribitol) ligase subunit DltC [K14188; EC 6.1.1.13]
  dltD (DSM07_06975): D-alanyl-lipoteichoic acid biosynthesis protein DltD [K03740]
  DSM07_06205: HAMP domain-containing histidine kinase [K14982; EC 2.7.13.3]
  DSM07_06200: response regulator transcription factor [K14983]
  DSM07_00335: M15 family metallopeptidase [K07260; EC 3.4.17.14]
  citC (DSM07_07605): [citrate (pro-3S)-lyase] ligase [K01910; EC 6.2.1.22]
  citD (DSM07_07610): citrate lyase acyl carrier protein [K01646]
  citE (DSM07_07615): citrate (pro-3S)-lyase subunit beta [K01644; EC 4.1.3.34]
  citF (DSM07_07620): citrate lyase subunit alpha [K01643; EC 2.8.3.10]
  citX (DSM07_07625): citrate lyase holo-[acyl-carrier protein] synthase [K05964; EC 2.7.7.61]
  DSM07_07630: triphosphoribosyl-dephospho-CoA synthase [K05966; EC 2.4.2.52]
  DSM07_07595: NADP-dependent malic enzyme [K00027; EC 1.1.1.38]
  DSM07_01565: sensor histidine kinase [K07704; EC 2.7.13.3]
  DSM07_01560: response regulator [K07705]
  DSM07_01555: OFA family MFS transporter [K08177]
  DSM07_02145: hypothetical protein [K07778; EC 2.7.13.3]
  DSM07_02135: response regulator transcription factor [K07693]
  glnA (DSM07_01130): type I glutamate--ammonia ligase [K01915; EC 6.3.1.2]
  DSM07_08330: thiolase family protein [K00626; EC 2.3.1.9]
  DSM07_05355: cytochrome ubiquinol oxidase subunit I [K00425; EC 7.1.1.7]
  cydB (DSM07_05350): cytochrome d ubiquinol oxidase subunit II [K00426; EC 7.1.1.7]
